Organism: Arachis hypogaea. Proteins placed by automatic annotation (unreviewed entries).

Member: phosphoenolpyruvate carboxykinase (ATP) (EC 4.1.1.49). Genes: Ahy_Scaffold1g107451 (A0A444WVT0), Ahy_A08g038631 (A0A445BTX4), Ahy_A07g033333 (A0A445C8X3)
  oxaloacetate + ATP = phosphoenolpyruvate + ADP + CO2 [RHEA:18617]

Pathway: gluconeogenesis (carbohydrate biosynthesis) in Arachis hypogaea.
